# VEGFA
Organism: Homo sapiens
Modification: phosphorylation
Evidence: text mining, prediction, high-throughput screens or automatic expansion of pathway diagrams; not curated as such by hand; the effect may be indirect
Protein name: Vascular endothelial growth factor A, long form

Proteins and sites reported downstream:
1. CDH5: Tyr658 [Sparser; PMID 22629427, 24446483]; Ser665 [Sparser; PMID 20708398]; Tyr685 [REACH; PMID 29054861]; Tyr731 [REACH; PMID 29054861]
2. FLT1: Tyr1048 [REACH, Sparser; PMID 21441409]; Tyr1053 [Sparser; PMID 21441409]; Tyr1213 [REACH, Sparser; PMID 22348123, 27009237]
3. KDR: Tyr951 [REACH, Sparser; PMID 22174934, 24023956, 30514769, 32108024]; Tyr996 [BEL-Large-Corpus; PMID 12189247]; Tyr1054 [REACH; PMID 24023956]; Tyr1059 [REACH; PMID 24023956]; Tyr1175 [REACH, Sparser; PMID 21653826, 24023956, 24079887, 24966171, 25910937, 27005951, 31170000, 32879419, 33737879]; Tyr1214 [REACH; PMID 24023956]
4. MDM2: Ser166 [REACH, Sparser; PMID 27591897, 31921839, 33664994]
5. MYBL2: Tyr15 [Sparser; PMID 28394947]
6. NOS3: Ser1177 [Sparser; PMID 20084057, 23284736]
7. OCLN: Ser490 [Sparser; PMID 28331230]
8. PFN1: Tyr129 [REACH, Sparser; PMID 23000962]
9. PLCB3: Ser1105 [REACH; PMID 30387149]
10. PXN: Tyr31 [REACH; PMID 25405379]; Tyr118 [REACH; PMID 25405379, 33737879]